Organism: Petunia axillaris
Source: MapMan bin assignment (PLAZA 5.0)

Genes assigned to this bin (2):
- Peaxi162Scf00062g00126
- Peaxi162Scf00401g00324

MapMan bin: Cytoskeleton organisation > microtubular network > microtubule Tubulin heterodimer formation > Augmin gamma-Tubulin Ring Complex recruiting complex > component AUG8
Identifier: 20.1.2.2.8
Parent bin: Cytoskeleton organisation > microtubular network > microtubule Tubulin heterodimer formation > Augmin gamma-Tubulin Ring Complex recruiting complex
